Lipoic acid metabolism in Felis catus
Subsystem of 9685 (GEMsforTrophicLevels), a genome-scale metabolic model of Felis catus. It holds 8 reactions and 4 genes.

reaction | equation | compartment | EC | gene rule | PMID
Dihydrolipoyl Dehydrogenase | H+ + lipoic acid + NADH <-> dihydrolipoate + NAD+ | cytosol | 1.8.1.4 | ENSFCAG00000004477 | -
HMR_6398 | ATP + H+ + lipoic acid -> lipoyl-AMP + PPi | cytosol | 2.7.7.63 | ENSFCAG00000014009 | 10103005
HMR_6399 | apoA1 + lipoyl-AMP -> [protein]-N6-(lipoyl)lysine + AMP + H+ | cytosol | 2.7.7.63 | ENSFCAG00000014009 | -
HMR_6404 | [protein]-N6-(lipoyl)lysine + H+ + NADH <-> [protein]-N6-(dihydrolipoyl)lysine + NAD+ | cytosol | 1.8.1.4 | ENSFCAG00000004477 | -
HMR_6400 | 5 H+ + 7 NADPH + octanoyl-[ACP] + 2 PAPS + 2 SAM -> 2 5-deoxyadenosine + 6 H2O + lipoyl-[ACP] + 2 methionine + 7 NADP+ + 2 PAP | cytosol | 2.8.1.8, 2.3.1.181 | ENSFCAG00000005135 or ENSFCAG00000023567 | -
HMR_6401 | apoA1 + lipoyl-[ACP] -> [ACP] + [protein]-N6-(lipoyl)lysine | cytosol | 2.3.1.181 | ENSFCAG00000005135 | -
HMR_6402 | apoA1 + octanoyl-[ACP] -> [ACP] + [protein]-N6-(octanoyl)lysine | cytosol | 2.3.1.181 | ENSFCAG00000005135 | -
HMR_6403 | [protein]-N6-(octanoyl)lysine + 5 H+ + 7 NADPH + 2 PAPS + 2 SAM -> [protein]-N6-(lipoyl)lysine + 2 5-deoxyadenosine + 6 H2O + 2 methionine + 7 NADP+ + 2 PAP | cytosol | 2.8.1.8 | ENSFCAG00000023567 | -

Genes: ENSFCAG00000004477, ENSFCAG00000014009, ENSFCAG00000005135, ENSFCAG00000023567